Organism: Rhizophagus irregularis DAOM 181602=DAOM 197198. Proteins placed by automatic annotation (unreviewed entries).

Sub-pathway: N(2)-acetyl-L-ornithine from L-glutamate
Step 1 of 4: amino-acid N-acetyltransferase (EC 2.3.1.1). Genes: GLOIN_2v1766187 (A0A2P4QMM2)
  L-glutamate + acetyl-CoA = N-acetyl-L-glutamate + CoA + H(+) [RHEA:24292]
Step 1 of 4: amino-acid N-acetyltransferase (EC 2.3.1.1); glutamate N-acetyltransferase (EC 2.3.1.35). Genes: GLOIN_2v1595331 (U9U7H1)
  L-glutamate + acetyl-CoA = N-acetyl-L-glutamate + CoA + H(+) [RHEA:24292]
  N(2)-acetyl-L-ornithine + L-glutamate = N-acetyl-L-glutamate + L-ornithine [RHEA:15349]

Not placed at a step:
Other members. Genes: GLOIN_2v1562353 (U9TEH6), GLOIN_2v1743204 (U9U739), GLOIN_2v1764265 (U9UDN5)

Pathway: L-arginine biosynthesis (amino-acid biosynthesis) in Rhizophagus irregularis DAOM 181602=DAOM 197198.
